A KEGG organism pathway
Organism: Aeromonas encheleia (Prokaryotes > Bacteria > other Gammaproteobacteria > Aeromonas)
Projected from a reference pathway through KEGG orthologs, so not all of it need apply to this organism.

[Reactions]
  Homogentisate => 4-Maleylacetoacetate. Homogentisate + Oxygen <=> 4-Maleylacetoacetate (R02519, EC 1.13.11.5). Catalysed by homogentisate 1,2-dioxygenase: hmgA (NCTC12917_02474).
  4-Maleylacetoacetate <=> 4-Fumarylacetoacetate (R03181, EC 5.2.1.2). Catalysed by maleylacetoacetate isomerase: maiA (NCTC12917_02472).
  4-Fumarylacetoacetate => Fumarate + Acetoacetate. Acetoacetate + Fumarate <=> 4-Fumarylacetoacetate + H2O (R01364, EC 3.7.1.2). Catalysed by fumarylacetoacetate (FAA) hydrolase: NCTC12917_02473.
  Acrylamide => Acrylic acid. Acrylic acid + Ammonia <=> Acrylamide + H2O (R05551, EC 3.5.1.4). Catalysed by amidase: mdlY (NCTC12917_00784).
  2-Phenylacetamide => Phenylacetic acid. 2-Phenylacetamide + H2O <=> Phenylacetic acid + Ammonia (R02540, EC 3.5.1.4). Catalysed by amidase: mdlY.

This pathway is Styrene degradation - Aeromonas encheleia.
KEGG pathway ael00643
Class: Metabolism > Xenobiotics biodegradation and metabolism
